L-arginine biosynthesis in Parahaemophilus pittmaniae

Class: Amino-acid biosynthesis. Proteins placed by automatic annotation (unreviewed entries).

Sub-pathway: N(2)-acetyl-L-ornithine from L-glutamate
Step 1 of 4: amino-acid N-acetyltransferase (EC 2.3.1.1); glutamate N-acetyltransferase (EC 2.3.1.35). Genes: argJ (NCTC13335_00050, A0A377IVK4)
  L-glutamate + acetyl-CoA = N-acetyl-L-glutamate + CoA + H(+) [RHEA:24292]
  N(2)-acetyl-L-ornithine + L-glutamate = N-acetyl-L-glutamate + L-ornithine [RHEA:15349]
Step 2 of 4: acetylglutamate kinase (EC 2.7.2.8). Genes: argB (NCTC13335_00051, A0A377IVM3)
  N-acetyl-L-glutamate + ATP = N-acetyl-L-glutamyl 5-phosphate + ADP [RHEA:14629]
Step 3 of 4: N-acetyl-gamma-glutamyl-phosphate reductase (EC 1.2.1.38). Genes: argC (NCTC13335_00049, A0A377IVC8)
  N-acetyl-L-glutamate 5-semialdehyde + phosphate + NADP(+) = N-acetyl-L-glutamyl 5-phosphate + NADPH + H(+) [RHEA:21588]
Step 4 of 4: acetylornithine transaminase (EC 2.6.1.11). Genes: argD (NCTC13335_00052, A0A377IVD1)
  N(2)-acetyl-L-ornithine + 2-oxoglutarate = N-acetyl-L-glutamate 5-semialdehyde + L-glutamate [RHEA:18049]

Sub-pathway: carbamoyl phosphate from bicarbonate
Step 1 of 1: carbamoyl-phosphate synthase (glutamine-hydrolyzing) (EC 6.3.5.5). Genes: carA (NCTC13335_00518, A0A377IWV9)
  hydrogencarbonate + L-glutamine + 2 ATP + H2O = carbamoyl phosphate + L-glutamate + 2 ADP + phosphate + 2 H(+) [RHEA:18633]
  L-glutamine + H2O = L-glutamate + NH4(+) [RHEA:15889]
Step 1 of 1: carbamoyl-phosphate synthase (glutamine-hydrolyzing) (EC 6.3.5.5); carbamoyl-phosphate synthase (ammonia) (EC 6.3.4.16). Genes: carB (NCTC13335_00520, A0A377IWR9)
  hydrogencarbonate + L-glutamine + 2 ATP + H2O = carbamoyl phosphate + L-glutamate + 2 ADP + phosphate + 2 H(+) [RHEA:18633]
  hydrogencarbonate + NH4(+) + 2 ATP = carbamoyl phosphate + 2 ADP + phosphate + 2 H(+) [RHEA:18029]

Sub-pathway: L-arginine from L-ornithine and carbamoyl phosphate
Step 2 of 3: argininosuccinate synthase (EC 6.3.4.5). Genes: argG (NCTC13335_00014, A0A377IV84)
  L-citrulline + L-aspartate + ATP = 2-(N(omega)-L-arginino)succinate + AMP + diphosphate + H(+) [RHEA:10932]
Step 3 of 3: argininosuccinate lyase (EC 4.3.2.1). Genes: argH (NCTC13335_00272, A0A377IY56)
  2-(N(omega)-L-arginino)succinate = fumarate + L-arginine [RHEA:24020]

Not placed at a step:
Other members. Genes: argR (NCTC13335_01663, A0A377J018)
